Photosynthesis > photorespiration > aminotransferase activities > serine-glyoxylate transaminase
Ananas comosus, MapMan bin assignment (PLAZA 5.0)

Identifier: 1.3.3.2
Parent bin: Photosynthesis > photorespiration > aminotransferase activities

Genes assigned to this bin (1):
- Aco003139
